Organism: Sphingomonas prati. Proteins placed by automatic annotation (unreviewed entries).

Member: 3-deoxy-8-phosphooctulonate synthase (EC 2.5.1.55). Genes: kdsA (FHS99_002323, A0A7W9F1T9)
  D-arabinose 5-phosphate + phosphoenolpyruvate + H2O = 3-deoxy-alpha-D-manno-2-octulosonate-8-phosphate + phosphate [RHEA:14053]

Pathway: lipopolysaccharide biosynthesis (bacterial outer membrane biogenesis) in Sphingomonas prati.
